Phenazine biosynthesis - Microbacterium azadirachtae
KEGG pathway maza00405
Organism: Microbacterium azadirachtae (Prokaryotes > Bacteria > Actinomycetota > Microbacterium)
Genes are placed on KEGG's reference pathway by orthology. The organism may not use every step.
Class: Metabolism > Biosynthesis of other secondary metabolites

Reactions:
* Chorismate => 2-Amino-2-deoxyisochorismate. 2-Amino-2-deoxyisochorismate + L-Glutamate <=> Chorismate + L-Glutamine (R08956, EC 2.6.1.86). Catalysed by 2-amino-4-deoxychorismate synthase: NFX31_10730.
* 5-Methylphenazine-1-carboxylate => Pyocyanine. 5-Methylphenazine-1-carboxylate + NADH + Oxygen <=> Pyocyanine + NAD+ + CO2 + H2O (R11346, EC 1.14.13.218). Catalysed by 5-methylphenazine-1-carboxylate 1-monooxygenase: NFX31_00765.
* Phenazine-1-carboxylate => 1-Hydroxyphenazine. Phenazine-1-carboxylate + NADH + Oxygen + H+ <=> 1-Hydroxyphenazine + NAD+ + CO2 + H2O (R11578, EC 1.14.13.218). Catalysed by 5-methylphenazine-1-carboxylate 1-monooxygenase: NFX31_00765.
